Organism: Erythrobacter litoralis. Proteins placed by automatic annotation (unreviewed entries).

Sub-pathway: IMP from 5-formamido-1-(5-phospho-D-ribosyl)imidazole-4-carboxamide
Step 1 of 1: IMP cyclohydrolase (EC 3.5.4.10); phosphoribosylaminoimidazolecarboxamide formyltransferase (EC 2.1.2.3). Genes: purH (EH32_09725, A0A074MXE6)
  IMP + H2O = 5-formamido-1-(5-phospho-D-ribosyl)imidazole-4-carboxamide [RHEA:18445]
  (6R)-10-formyltetrahydrofolate + 5-amino-1-(5-phospho-beta-D-ribosyl)imidazole-4-carboxamide = 5-formamido-1-(5-phospho-D-ribosyl)imidazole-4-carboxamide + (6S)-5,6,7,8-tetrahydrofolate [RHEA:22192]

Sub-pathway: N(1)-(5-phospho-D-ribosyl)glycinamide from 5-phospho-alpha-D-ribose 1-diphosphate
Step 1 of 2: amidophosphoribosyltransferase (EC 2.4.2.14). Genes: purF (EH32_14620, A0A074MCE9)
  5-phospho-beta-D-ribosylamine + L-glutamate + diphosphate = 5-phospho-alpha-D-ribose 1-diphosphate + L-glutamine + H2O [RHEA:14905]
Step 2 of 2: phosphoribosylamine--glycine ligase (EC 6.3.4.13). Genes: purD (EH32_09885, A0A074MSQ3)
  5-phospho-beta-D-ribosylamine + glycine + ATP = N(1)-(5-phospho-beta-D-ribosyl)glycinamide + ADP + phosphate + H(+) [RHEA:17453]

Sub-pathway: N(2)-formyl-N(1)-(5-phospho-D-ribosyl)glycinamide from N(1)-(5-phospho-D-ribosyl)glycinamide (10-formyl THF route)
Step 1 of 1: phosphoribosylglycinamide formyltransferase 1 (EC 2.1.2.2). Genes: purN (EH32_12855, A0A074MK11)
  N(1)-(5-phospho-beta-D-ribosyl)glycinamide + (6R)-10-formyltetrahydrofolate = N(2)-formyl-N(1)-(5-phospho-beta-D-ribosyl)glycinamide + (6S)-5,6,7,8-tetrahydrofolate + H(+) [RHEA:15053]

Sub-pathway: N(2)-formyl-N(1)-(5-phospho-D-ribosyl)glycinamide from N(1)-(5-phospho-D-ribosyl)glycinamide (formate route)
Step 1 of 1: phosphoribosylglycinamide formyltransferase 2 (EC 6.3.1.21). Genes: purT (EH32_03780, A0A074MCS5)
  N(1)-(5-phospho-beta-D-ribosyl)glycinamide + formate + ATP = N(2)-formyl-N(1)-(5-phospho-beta-D-ribosyl)glycinamide + ADP + phosphate + H(+) [RHEA:24829]

Sub-pathway: 5-amino-1-(5-phospho-D-ribosyl)imidazole from N(2)-formyl-N(1)-(5-phospho-D-ribosyl)glycinamide
Step 1 of 2: phosphoribosylformylglycinamidine synthase (EC 6.3.5.3). Genes: purS (EH32_04615, A0A074N4M5), purL (EH32_07085, A0A074NM42)
  N(2)-formyl-N(1)-(5-phospho-beta-D-ribosyl)glycinamide + L-glutamine + ATP + H2O = 2-formamido-N(1)-(5-O-phospho-beta-D-ribosyl)acetamidine + L-glutamate + ADP + phosphate + H(+) [RHEA:17129]
Step 1 of 2: phosphoribosylformylglycinamidine synthase (EC 6.3.5.3); glutaminase (EC 3.5.1.2). Genes: purQ (EH32_04610, A0A074NMU6)
  N(2)-formyl-N(1)-(5-phospho-beta-D-ribosyl)glycinamide + L-glutamine + ATP + H2O = 2-formamido-N(1)-(5-O-phospho-beta-D-ribosyl)acetamidine + L-glutamate + ADP + phosphate + H(+) [RHEA:17129]
  L-glutamine + H2O = L-glutamate + NH4(+) [RHEA:15889]
Step 2 of 2: phosphoribosylformylglycinamidine cyclo-ligase (EC 6.3.3.1). Genes: purM (EH32_12850, A0A074MI35)
  2-formamido-N(1)-(5-O-phospho-beta-D-ribosyl)acetamidine + ATP = 5-amino-1-(5-phospho-beta-D-ribosyl)imidazole + ADP + phosphate + H(+) [RHEA:23032]

Sub-pathway: 5-amino-1-(5-phospho-D-ribosyl)imidazole-4-carboxylate from 5-amino-1-(5-phospho-D-ribosyl)imidazole (N5-CAIR route)
Step 1 of 2: 5-(carboxyamino)imidazole ribonucleotide synthase (EC 6.3.4.18). Genes: purK (EH32_02245, A0A074MYI0)
  5-amino-1-(5-phospho-beta-D-ribosyl)imidazole + hydrogencarbonate + ATP = 5-carboxyamino-1-(5-phospho-D-ribosyl)imidazole + ADP + phosphate + 2 H(+) [RHEA:19317]
Step 2 of 2: 5-(carboxyamino)imidazole ribonucleotide mutase (EC 5.4.99.18). Genes: purE (EH32_02240, A0A074M7E9)
  5-carboxyamino-1-(5-phospho-D-ribosyl)imidazole + H(+) = 5-amino-1-(5-phospho-D-ribosyl)imidazole-4-carboxylate [RHEA:13193]

Sub-pathway: 5-amino-1-(5-phospho-D-ribosyl)imidazole-4-carboxamide from 5-amino-1-(5-phospho-D-ribosyl)imidazole-4-carboxylate
Step 1 of 2: phosphoribosylaminoimidazolesuccinocarboxamide synthase (EC 6.3.2.6). Genes: purC (EH32_04630, A0A074MVV1)
  5-amino-1-(5-phospho-D-ribosyl)imidazole-4-carboxylate + L-aspartate + ATP = (2S)-2-[5-amino-1-(5-phospho-beta-D-ribosyl)imidazole-4-carboxamido]succinate + ADP + phosphate + 2 H(+) [RHEA:22628]
Step 2 of 2: adenylosuccinate lyase (EC 4.3.2.2). Genes: EH32_15140 (A0A074MCQ2)
  (2S)-2-[5-amino-1-(5-phospho-beta-D-ribosyl)imidazole-4-carboxamido]succinate = 5-amino-1-(5-phospho-beta-D-ribosyl)imidazole-4-carboxamide + fumarate [RHEA:23920]
  N(6)-(1,2-dicarboxyethyl)-AMP = fumarate + AMP [RHEA:16853]

Sub-pathway: formate from 10-formyl-5,6,7,8-tetrahydrofolate
Step 1 of 1: formyltetrahydrofolate deformylase (EC 3.5.1.10). Genes: purU (EH32_03790, A0A074MA80)
  (6R)-10-formyltetrahydrofolate + H2O = (6S)-5,6,7,8-tetrahydrofolate + formate + H(+) [RHEA:19833]

Pathway: IMP biosynthesis via de novo pathway (purine metabolism) in Erythrobacter litoralis.
